Organism: Pteropus alecto. Proteins placed by automatic annotation (unreviewed entries).

Member: hyaluronan synthase (EC 2.4.1.212). Genes: PAL_GLEAN10021398 (L5KA51)
  N-acetyl-beta-D-glucosaminyl-(1->4)-[hyaluronan](n) + UDP-alpha-D-glucuronate = [hyaluronan](n+1) + UDP + H(+) [RHEA:12528]
  [hyaluronan](n) + UDP-N-acetyl-alpha-D-glucosamine = N-acetyl-beta-D-glucosaminyl-(1->4)-[hyaluronan](n) + UDP + H(+) [RHEA:20465]

Pathway: hyaluronan biosynthesis (glycan biosynthesis) in Pteropus alecto.
